One subsystem of EMBL GEMs Actinomadura atramentaria DSM 43919 SF2197, a genome-scale metabolic model of Actinomadura atramentaria DSM 43919 SF2197: 17 reactions and 15 genes.
The model file names no subsystems; reactions are grouped by the subsystem or pathway that their identifiers have in BiGG, VMH, KEGG or MetaCyc, so a group may be only a fragment of its pathway.

1. Acetolactate synthase, EC 2.2.1.6
   H+ + 2 Pyruvate => (S)-2-Acetolactate + CO2  (cytosol)
   Genes: WP_019633079.1 and WP_019633080.1

2. Ketol-acid reductoisomerase (2,3-dihydroxy-3-methylbutanoate), EC 1.1.1.86
   (R)-2,3-Dihydroxy-3-methylbutanoate + NADP+ <=> (S)-2-Acetolactate + H+ + NADPH  (cytosol)
   Genes: WP_019633078.1

3. Dihydroxy-acid dehydratase (2,3-dihydroxy-3-methylbutanoate), EC 4.2.1.9
   (R)-2,3-Dihydroxy-3-methylbutanoate => 3-Methyl-2-oxobutanoate + H2O  (cytosol)
   Genes: WP_019633268.1 or WP_026341204.1

4. 2-isopropylmalate synthase, EC 2.3.3.13
   3-Methyl-2-oxobutanoate + Acetyl-CoA + H2O => 3-Carboxy-3-hydroxy-4-methylpentanoate + CoA + H+  (cytosol)
   Genes: WP_019631385.1 or WP_019633068.1 or WP_019633918.1

5. 2-isopropylmalate hydratase, EC 4.2.1.33
   2-Isopropylmaleate + H2O <=> 3-Carboxy-3-hydroxy-4-methylpentanoate  (cytosol)
   Genes: WP_019633057.1 and WP_026341645.1

6. Valine dehydrogenase, EC 1.4.1.23, 1.4.1.9
   H2O + NAD+ + L-Valine <=> 3-Methyl-2-oxobutanoate + H+ + NADH + Ammonium  (cytosol)
   Genes: WP_019632177.1

7. Valine transaminase, EC 2.6.1.6
   2-Oxoglutarate + L-Valine <=> 3-Methyl-2-oxobutanoate + L-Glutamate  (cytosol)
   Genes: WP_019633069.1 or WP_019634119.1

8. Isoleucine transaminase, EC 2.6.1.42
   2-Oxoglutarate + L-Isoleucine <=> (S)-3-Methyl-2-oxopentanoate + L-Glutamate  (cytosol)
   Genes: WP_019633069.1 or WP_019634119.1

9. Leucine transaminase, EC 2.6.1.67
   2-Oxoglutarate + L-Leucine <=> 4-Methyl-2-oxopentanoate + L-Glutamate  (cytosol)
   Genes: WP_019633069.1 or WP_019634119.1

10. L leucine dehydrogenase, EC 1.4.1.9
   H2O + L-Leucine + NAD+ <=> 4-Methyl-2-oxopentanoate + H+ + NADH + Ammonium  (cytosol)
   Genes: WP_019632177.1

11. 3-isopropylmalate dehydrogenase, EC 1.1.1.85
   3-Carboxy-2-hydroxy-4-methylpentanoate + NAD+ => 3-Carboxy-4-methyl-2-oxopentanoate + H+ + NADH  (cytosol)
   Genes: WP_019633070.1

12. 2-Oxo-4-methyl-3-carboxypentanoate decarboxylation, EC 1.1.1.85
   3-Carboxy-4-methyl-2-oxopentanoate + H+ => 4-Methyl-2-oxopentanoate + CO2  (cytosol)
   Genes: none (spontaneous)

13. 3-isopropylmalate dehydratase, EC 4.2.1.33
   3-Carboxy-2-hydroxy-4-methylpentanoate <=> 2-Isopropylmaleate + H2O  (cytosol)
   Genes: WP_019633057.1 and WP_026341645.1

14. L-threonine deaminase, EC 4.3.1.19
   L-Threonine => 2-Oxobutanoate + Ammonium  (cytosol)
   Genes: WP_019630005.1

15. 2-aceto-2-hydroxybutanoate synthase, EC 2.2.1.6
   2-Oxobutanoate + H+ + Pyruvate => (S)-2-Aceto-2-hydroxybutanoate + CO2  (cytosol)

16. Ketol-acid reductoisomerase (2-Acetolactate), EC 1.1.1.86
   (S)-2-Aceto-2-hydroxybutanoate + H+ + NADPH <=> (R)-2,3-Dihydroxy-3-methylpentanoate + NADP+  (cytosol)
   Genes: WP_019633078.1

17. Dihydroxy-acid dehydratase (2,3-dihydroxy-3-methylpentanoate), EC 4.2.1.9
   (R)-2,3-Dihydroxy-3-methylpentanoate => (S)-3-Methyl-2-oxopentanoate + H2O  (cytosol)
   Genes: WP_019633268.1 or WP_026341204.1

Genes: WP_019633079.1, WP_019633080.1, WP_019633268.1, WP_026341204.1, WP_019633069.1, WP_019634119.1, WP_019633070.1, WP_019633057.1, WP_026341645.1, WP_019631385.1, WP_019633068.1, WP_019633918.1, WP_019633078.1, WP_019632177.1, WP_019630005.1

Subsystem: Valine, leucine, and isoleucine metabolism